Organism: Brachypodium distachyon
Source: MapMan bin assignment (PLAZA 5.0)

Genes assigned to this bin (1):
- LOC100826095 (starch synthase 1, chloroplastic/amyloplastic)

MapMan bin: Carbohydrate metabolism > starch metabolism > biosynthesis > starch synthase activities > starch synthase (SSI)
Identifier: 3.2.2.4.1
Parent bin: Carbohydrate metabolism > starch metabolism > biosynthesis > starch synthase activities
